Organism: Terriglobus roseus. Proteins placed by automatic annotation (unreviewed entries).

Sub-pathway: menaquinol from 1,4-dihydroxy-2-naphthoate
Step 2 of 2: demethylmenaquinone methyltransferase (EC 2.1.1.163). Genes: menG (SAMN05444167_2583, A0A1G7LPQ5)
  a 2-demethylmenaquinol + S-adenosyl-L-methionine = a menaquinol + S-adenosyl-L-homocysteine + H(+) [RHEA:42640]

Not placed at a step:
Member: aminodeoxyfutalosine synthase (EC 2.5.1.120). Genes: mqnE (SAMN05444167_2112, A0A1G7KAR3)
  3-[(1-carboxyvinyl)-oxy]benzoate + S-adenosyl-L-methionine + H2O = 6-amino-6-deoxyfutalosine + hydrogencarbonate + L-methionine + H(+) [RHEA:33075]
Member: cyclic dehypoxanthinyl futalosine synthase (EC 1.21.98.1). Genes: mqnC (SAMN05444167_0687, A0A1G7GG93)
  dehypoxanthine futalosine + S-adenosyl-L-methionine = cyclic dehypoxanthinylfutalosinate + 5'-deoxyadenosine + L-methionine + H(+) [RHEA:33083]
Member: 5,8-dihydroxy-2-naphthoate synthase (EC 4.1.99.29). Genes: mqnD (SAMN05444167_1177, A0A1G7HQT2)
  cyclic dehypoxanthinylfutalosinate = 1,4-dihydroxy-6-naphthoate + dihydroxyacetone [RHEA:33087]
Member: chorismate dehydratase (EC 4.2.1.151). Genes: mqnA (SAMN05444167_0213, A0A1G7F4L0)
  chorismate = 3-[(1-carboxyvinyl)-oxy]benzoate + H2O [RHEA:40051]
Other members. Genes: SAMN05444167_1467 (A0A1G7IJG9)

Pathway: menaquinone biosynthesis (quinol/quinone metabolism) in Terriglobus roseus.
